ecModel (Yeast-Species-GEMs, ec_Kluyveromyces_lactis_GEM): Taurine and hypotaurine metabolism
Organism: Kluyveromyces lactis
3 reactions and 3 genes.

1. g-glutamyltransferase (r_0457), EC 2.3.2.2, 3.4.19.13
   glutathione + L-alanine => L-cysteinylglycine + L-gamma-glutamyl-L-alanine  (cytoplasm)
   Genes: ECM38

2. glutamate decarboxylase (No1) (r_0469No1)
   H+ + L-glutamate + 4.6874e-06 prot_Q6CT93 => CO2 + gamma-aminobutyrate  (cytoplasm)
   Genes: GAD1

3. glutamate dehydrogenase (NAD) (No1) (r_0470No1)
   H2O + L-glutamate + NAD + 1.1574e-05 prot_Q6CRJ9 => 2-oxoglutarate + ammonium + H+ + NADH  (cytoplasm)
   Genes: GDH2

Genes: ECM38, GAD1, GDH2